Fatty acid activation in Desulfitobacterium dehalogenans ATCC 51507
Subsystem of EMBL GEMs Desulfitobacterium dehalogenans ATCC 51507, a genome-scale metabolic model of Desulfitobacterium dehalogenans ATCC 51507. It holds 3 reactions and 3 genes.
The model file names no subsystems; reactions are grouped by the subsystem or pathway that their identifiers have in BiGG, VMH, KEGG or MetaCyc, so a group may be only a fragment of its pathway.

reaction | equation | compartment | EC | gene rule | PMID
FACOAL160: Fatty acid  CoA ligase  hexadecanoate | ATP + CoA + Hexadecanoate (n-C16:0) → AMP + Palmitoyl-CoA (n-C16:0CoA) + Diphosphate | cytosol | 6.2.1.3 | WP_014792871.1 or WP_014793100.1 or WP_014793655.1 | -
FACOAL161: Fatty acid  CoA ligase  hexadecenoate | ATP + CoA + Hexadecenoate (n-C16:1) → AMP + Hexadecenoyl-CoA (n-C16:1CoA) + Diphosphate | cytosol | - | WP_014792871.1 or WP_014793100.1 or WP_014793655.1 | -
FACOAL181: Fatty acid  CoA ligase  octadecenoate | ATP + CoA + Octadecenoate (n-C18:1) → AMP + Octadecenoyl-CoA (n-C18:1CoA) + Diphosphate | cytosol | - | WP_014792871.1 or WP_014793100.1 or WP_014793655.1 | -